Organism: Carica papaya
Source: MapMan bin assignment (PLAZA 5.0)

Component APC1 (1):
Cpa.g.sc19.161

Component APC4 (1):
Cpa.g.sc27.117

Component APC5 (1):
Cpa.g.sc119.28

MapMan bin: Cell cycle organisation > mitosis and meiosis > metaphase to anaphase transition > Anaphase-Promoting Complex/Cyclosome (APC/C)-dependent ubiquitination > APC/C E3 ubiquitin protein ligase complex > platform subcomplex
Identifier: 13.3.3.1.1.1
Parent bin: Cell cycle organisation > mitosis and meiosis > metaphase to anaphase transition > Anaphase-Promoting Complex/Cyclosome (APC/C)-dependent ubiquitination > APC/C E3 ubiquitin protein ligase complex
Child terms with annotated genes: Cell cycle organisation > mitosis and meiosis > metaphase to anaphase transition > Anaphase-Promoting Complex/Cyclosome (APC/C)-dependent ubiquitination > APC/C E3 ubiquitin protein ligase complex > platform subcomplex > component APC1 (1); Cell cycle organisation > mitosis and meiosis > metaphase to anaphase transition > Anaphase-Promoting Complex/Cyclosome (APC/C)-dependent ubiquitination > APC/C E3 ubiquitin protein ligase complex > platform subcomplex > component APC4 (1); Cell cycle organisation > mitosis and meiosis > metaphase to anaphase transition > Anaphase-Promoting Complex/Cyclosome (APC/C)-dependent ubiquitination > APC/C E3 ubiquitin protein ligase complex > platform subcomplex > component APC5 (1)
